Pathway: RNA polymerase - Trachemys scripta elegans (red-eared slider)
KEGG pathway tst03020
Organism: Trachemys scripta elegans (red-eared slider) (Eukaryotes > Animals > Reptiles > Testudines)
Genes are placed on KEGG's reference pathway by orthology. The organism may not use every step.
Class: Genetic Information Processing > Transcription

[Genes]
  POLR1A (117877825): DNA-directed RNA polymerase I subunit RPA1 [K02999; EC 2.7.7.6]
  POLR1B (117874131): DNA-directed RNA polymerase I subunit RPA2 isoform X1 [K03002; EC 2.7.7.6]
  POLR1F (117872284): DNA-directed RNA polymerase I subunit RPA43 [K03004]
  POLR1E (117879268): DNA-directed RNA polymerase I subunit RPA49 [K03005]
  POLR2L (117877333): DNA-directed RNA polymerases I, II, and III subunit RPABC5 [K03007]
  POLR2J (117867305): DNA-directed RNA polymerase II subunit RPB11-a [K03008]
  POLR2K (117873708): DNA-directed RNA polymerases I, II, and III subunit RPABC4 [K03009]
  POLR2B (117877688): DNA-directed RNA polymerase II subunit RPB2 isoform X1 [K03010; EC 2.7.7.6]
  POLR2C (117886426): DNA-directed RNA polymerase II subunit RPB3 [K03011]
  POLR2D (117883085): DNA-directed RNA polymerase II subunit RPB4 [K03012]
  POLR2E (117869005): DNA-directed RNA polymerases I, II, and III subunit RPABC1 [K03013]
  POLR2F (117880566): DNA-directed RNA polymerases I, II, and III subunit RPABC2 isoform X1 [K03014]
  POLR2G (117880957): DNA-directed RNA polymerase II subunit RPB7 [K03015]
  POLR2H (117883110): DNA-directed RNA polymerases I, II, and III subunit RPABC3 [K03016]
  POLR2I (117889114): DNA-directed RNA polymerase II subunit RPB9 [K03017]
  POLR3A (117880296): DNA-directed RNA polymerase III subunit RPC1 isoform X1 [K03018; EC 2.7.7.6]
  POLR3K (117883964): DNA-directed RNA polymerase III subunit RPC11 [K03019]
  117883271: DNA-directed RNA polymerases I and III subunit RPAC2 [K03020]
  POLR3B (117881240): DNA-directed RNA polymerase III subunit RPC2 [K03021; EC 2.7.7.6]
  POLR3H (117879889): DNA-directed RNA polymerase III subunit RPC8 [K03022]
  POLR3GL (117869740): DNA-directed RNA polymerase III subunit RPC7 [K03024]
  POLR3G (117878741): DNA-directed RNA polymerase III subunit RPC7 [K03024]
  POLR3F (117874185): DNA-directed RNA polymerase III subunit RPC6 [K03025]
  POLR3D (117872973): DNA-directed RNA polymerase III subunit RPC4 [K03026]
  POLR1C (117874598): DNA-directed RNA polymerases I and III subunit RPAC1 [K03027]
  POLR3E (117883509): DNA-directed RNA polymerase III subunit RPC5 [K14721]
  CRCP (117867508): DNA-directed RNA polymerase III subunit RPC9 [K25304]
  POLR1G (117889255): DNA-directed RNA polymerase I subunit RPA34 [K25436]
